Nucleotide-sugar metabolism in Streptococcus criceti HS-6

Class: Carbohydrate metabolism. Proteins placed by automatic annotation (unreviewed entries).

Member: UTP--glucose-1-phosphate uridylyltransferase (EC 2.7.7.9). Genes: STRCR_0185 (G5JNM9)
  alpha-D-glucose 1-phosphate + UTP + H(+) = UDP-alpha-D-glucose + diphosphate [RHEA:19889]
